Organism: Kluyvera genomosp. 2. Proteins placed by automatic annotation (unreviewed entries).

Other members. Genes: efp (C8256_13040, A0A2T2Y139)

Pathway: polypeptide chain elongation (protein biosynthesis) in Kluyvera genomosp. 2.
